# Monobactam biosynthesis - Dehalococcoides sp. UCH007
KEGG pathway duc00261
Organism: Dehalococcoides sp. UCH007 (Prokaryotes > Bacteria > Chloroflexota > Dehalococcoides)
Genes are placed on KEGG's reference pathway by orthology. The organism may not use every step.
Class: Metabolism > Biosynthesis of other secondary metabolites

Monobactams are beta-lactam antibiotics containing a monocyclic beta-lactam nucleus, which is structurally different from penicillin and cephalosporin core structures with another fused ring. This diagram shows biosynthesis of nocardicin A, a naturally occurring monobactam, via the pentapeptide formed by condensation of L-4-hydroxyphenylglycine (L-pHPG), L-arginine and L-serine. Other naturally occurring monobactams are also shown but the biosynthetic pathway is not yet fully characterized. Sulfazecin and other 3-aminomonobactamic acid derivatives are derived from serine or threonine, and tabtoxinine-beta-lactam is a phytotoxin. Aztreonam, a synthetic monobactam originally isolated as SQ 26,180 from Chromobacterium violaceum, is the first clinically used monobactam.

Reactions:
L-Aspartate => 4-Phospho-L-aspartate. ATP + L-Aspartate <=> ADP + 4-Phospho-L-aspartate (R00480, EC 2.7.2.4). Catalysed by aspartate kinase: ask (UCH007_15010).
Pyruvate + L-Aspartate 4-semialdehyde => (2S,4S)-4-Hydroxy-2,3,4,5-tetrahydrodipicolinate. L-Aspartate 4-semialdehyde + Pyruvate <=> (2S,4S)-4-Hydroxy-2,3,4,5-tetrahydrodipicolinate + H2O (R10147, EC 4.3.3.7). Catalysed by 4-hydroxy-tetrahydrodipicolinate synthase: dapA (UCH007_08120).
(2S,4S)-4-Hydroxy-2,3,4,5-tetrahydrodipicolinate => 2,3,4,5-Tetrahydrodipicolinate. 2,3,4,5-Tetrahydrodipicolinate + NAD+ + H2O <=> (2S,4S)-4-Hydroxy-2,3,4,5-tetrahydrodipicolinate + NADH + H+ (R04198, EC 1.17.1.8). Catalysed by 4-hydroxy-tetrahydrodipicolinate reductase: dapB (UCH007_08100).
(2S,4S)-4-Hydroxy-2,3,4,5-tetrahydrodipicolinate => 2,3,4,5-Tetrahydrodipicolinate. 2,3,4,5-Tetrahydrodipicolinate + NADP+ + H2O <=> (2S,4S)-4-Hydroxy-2,3,4,5-tetrahydrodipicolinate + NADPH + H+ (R04199, EC 1.17.1.8). Catalysed by 4-hydroxy-tetrahydrodipicolinate reductase: dapB.

Other genes on the map:
asd (UCH007_08110): aspartate-semialdehyde dehydrogenase [K00133; EC 1.2.1.11]
